# Cell division > cell cycle organisation > metaphase to anaphase transition > Anaphase-Promoting Complex/Cyclosome (APC/C)-dependent ubiquitination > APC/C E3 ubiquitin protein ligase complex > catalytic core subcomplex

Organism: Manihot esculenta
Source: MapMan bin assignment (MapMan store resource 540)

Cell division > cell cycle organisation > metaphase to anaphase transition > Anaphase-Promoting Complex/Cyclosome (APC/C)-dependent ubiquitination > APC/C E3 ubiquitin protein ligase complex > catalytic core subcomplex > scaffold component APC2 (1):
LOC110625342

Cell division > cell cycle organisation > metaphase to anaphase transition > Anaphase-Promoting Complex/Cyclosome (APC/C)-dependent ubiquitination > APC/C E3 ubiquitin protein ligase complex > catalytic core subcomplex > component APC10 (2):
LOC110601383 LOC110607452

Identifier: 13.2.4.1.1.3
Parent bin: Cell division > cell cycle organisation > metaphase to anaphase transition > Anaphase-Promoting Complex/Cyclosome (APC/C)-dependent ubiquitination > APC/C E3 ubiquitin protein ligase complex
Child terms with annotated genes: Cell division > cell cycle organisation > metaphase to anaphase transition > Anaphase-Promoting Complex/Cyclosome (APC/C)-dependent ubiquitination > APC/C E3 ubiquitin protein ligase complex > catalytic core subcomplex > scaffold component APC2 (1); Cell division > cell cycle organisation > metaphase to anaphase transition > Anaphase-Promoting Complex/Cyclosome (APC/C)-dependent ubiquitination > APC/C E3 ubiquitin protein ligase complex > catalytic core subcomplex > component APC10 (2)
